Dimethylallyl diphosphate biosynthesis in Aphelocoma coerulescens

Class: Isoprenoid biosynthesis. Proteins placed by automatic annotation (unreviewed entries).

Sub-pathway: dimethylallyl diphosphate from isopentenyl diphosphate
Step 1 of 1: isopentenyl-diphosphate Delta-isomerase (EC 5.3.3.2). Genes: Idi1 (APHCOE_R00277, A0A7K7BTZ6)
  isopentenyl diphosphate = dimethylallyl diphosphate [RHEA:23284]
